Ciclev10005549m.g targets (part 2 of 2)
Citrus clementina, PlantRegMap

Method: promoter scan with the factor's binding motif, no further support

Genes with the motif in their promoter, continued:
Ciclev10004942m.g, Ciclev10007857m.g, Ciclev10033806m.g, Ciclev10027483m.g, Ciclev10014514m.g, Ciclev10030320m.g, Ciclev10013749m.g, Ciclev10021713m.g, Ciclev10017930m.g, Ciclev10029158m.g, Ciclev10003112m.g, Ciclev10013051m.g, Ciclev10014502m.g, Ciclev10032550m.g, Ciclev10005542m.g, Ciclev10021861m.g, Ciclev10014958m.g, Ciclev10033398m.g, Ciclev10022130m.g, Ciclev10031324m.g, Ciclev10016378m.g, Ciclev10004188m.g, Ciclev10018257m.g, Ciclev10005901m.g, Ciclev10011323m.g,
Ciclev10020542m.g, Ciclev10007423m.g, Ciclev10030662m.g, Ciclev10015093m.g, Ciclev10016257m.g, Ciclev10031678m.g, Ciclev10007030m.g, Ciclev10017992m.g, Ciclev10027763m.g, Ciclev10033659m.g, Ciclev10017875m.g, Ciclev10011293m.g, Ciclev10028501m.g, Ciclev10022410m.g, Ciclev10012995m.g, Ciclev10017943m.g, Ciclev10031076m.g, Ciclev10006315m.g, Ciclev10030877m.g, Ciclev10007818m.g, Ciclev10026672m.g, Ciclev10000625m.g, Ciclev10018498m.g, Ciclev10017984m.g, Ciclev10013579m.g,
Ciclev10018033m.g, Ciclev10021605m.g, Ciclev10002141m.g, Ciclev10027156m.g, Ciclev10000185m.g, Ciclev10012374m.g, Ciclev10003868m.g, Ciclev10024270m.g, Ciclev10020902m.g, Ciclev10009354m.g, Ciclev10007228m.g, Ciclev10033956m.g, Ciclev10027740m.g, Ciclev10014206m.g, Ciclev10013130m.g, Ciclev10016917m.g, Ciclev10019005m.g, Ciclev10025417m.g, Ciclev10001613m.g, Ciclev10022803m.g, Ciclev10030364m.g, Ciclev10006743m.g, Ciclev10009845m.g, Ciclev10003917m.g, Ciclev10006606m.g,
Ciclev10009955m.g, Ciclev10032901m.g, Ciclev10024290m.g, Ciclev10019185m.g, Ciclev10004132m.g, Ciclev10002028m.g, Ciclev10018233m.g, Ciclev10009500m.g, Ciclev10026979m.g, Ciclev10025452m.g, Ciclev10021732m.g, Ciclev10019541m.g, Ciclev10028349m.g, Ciclev10013604m.g, Ciclev10021083m.g, Ciclev10030726m.g, Ciclev10030341m.g, Ciclev10009394m.g, Ciclev10024766m.g, Ciclev10001438m.g, Ciclev10017221m.g, Ciclev10031133m.g, Ciclev10021220m.g, Ciclev10015233m.g, Ciclev10017676m.g,
Ciclev10009789m.g, Ciclev10009803m.g, Ciclev10009475m.g, Ciclev10025613m.g, Ciclev10009917m.g, Ciclev10004277m.g, Ciclev10032065m.g, Ciclev10003616m.g, Ciclev10030402m.g, Ciclev10000069m.g, Ciclev10010020m.g, Ciclev10022675m.g, Ciclev10019956m.g, Ciclev10003982m.g, Ciclev10030824m.g, Ciclev10001002m.g, Ciclev10018691m.g, Ciclev10005444m.g, Ciclev10002805m.g, Ciclev10027760m.g, Ciclev10023222m.g, Ciclev10003174m.g, Ciclev10019178m.g, Ciclev10026010m.g, Ciclev10031677m.g,
Ciclev10004206m.g, Ciclev10011190m.g, Ciclev10008106m.g, Ciclev10006356m.g, Ciclev10022424m.g, Ciclev10013411m.g, Ciclev10000921m.g, Ciclev10024767m.g, Ciclev10014095m.g, Ciclev10013335m.g, Ciclev10026350m.g, Ciclev10001979m.g, Ciclev10012555m.g, Ciclev10003057m.g, Ciclev10000934m.g, Ciclev10032836m.g, Ciclev10020287m.g, Ciclev10008352m.g, Ciclev10004685m.g, Ciclev10013656m.g, Ciclev10011513m.g, Ciclev10031508m.g, Ciclev10006867m.g, Ciclev10023583m.g, Ciclev10024609m.g,
Ciclev10014825m.g, Ciclev10018833m.g, Ciclev10021287m.g, Ciclev10014999m.g, Ciclev10011563m.g, Ciclev10002552m.g, Ciclev10013780m.g, Ciclev10016941m.g, Ciclev10010557m.g, Ciclev10009866m.g, Ciclev10025428m.g, Ciclev10033942m.g, Ciclev10021146m.g, Ciclev10019296m.g, Ciclev10029524m.g, Ciclev10008715m.g, Ciclev10021423m.g, Ciclev10014085m.g, Ciclev10027315m.g, Ciclev10013050m.g, Ciclev10002505m.g, Ciclev10014669m.g, Ciclev10032507m.g, Ciclev10023045m.g, Ciclev10027946m.g,
Ciclev10027588m.g, Ciclev10013735m.g, Ciclev10026207m.g, Ciclev10015455m.g, Ciclev10023855m.g, Ciclev10003313m.g, Ciclev10008200m.g, Ciclev10033258m.g, Ciclev10030702m.g, Ciclev10025507m.g, Ciclev10004433m.g, Ciclev10021956m.g, Ciclev10030020m.g, Ciclev10031340m.g, Ciclev10003580m.g, Ciclev10029624m.g, Ciclev10001851m.g, Ciclev10009403m.g, Ciclev10000141m.g, Ciclev10022982m.g, Ciclev10033896m.g, Ciclev10033708m.g, Ciclev10020622m.g, Ciclev10004328m.g, Ciclev10025167m.g,
Ciclev10013214m.g, Ciclev10001334m.g, Ciclev10019470m.g, Ciclev10023438m.g, Ciclev10001818m.g, Ciclev10000125m.g, Ciclev10019400m.g, Ciclev10026365m.g, Ciclev10002009m.g, Ciclev10017455m.g, Ciclev10014399m.g, Ciclev10003643m.g, Ciclev10011356m.g, Ciclev10020940m.g, Ciclev10031963m.g, Ciclev10032797m.g, Ciclev10032982m.g, Ciclev10027450m.g, Ciclev10016774m.g, Ciclev10027050m.g, Ciclev10033674m.g, Ciclev10032594m.g, Ciclev10025966m.g, Ciclev10021219m.g, Ciclev10028001m.g,
Ciclev10023259m.g, Ciclev10030587m.g, Ciclev10016241m.g, Ciclev10005892m.g, Ciclev10017320m.g, Ciclev10007079m.g, Ciclev10011486m.g, Ciclev10028074m.g, Ciclev10024924m.g, Ciclev10032804m.g, Ciclev10020045m.g, Ciclev10001773m.g, Ciclev10003292m.g, Ciclev10023488m.g, Ciclev10030887m.g, Ciclev10003460m.g, Ciclev10025982m.g, Ciclev10008116m.g, Ciclev10002874m.g, Ciclev10033639m.g, Ciclev10004167m.g, Ciclev10029299m.g, Ciclev10032722m.g, Ciclev10030437m.g, Ciclev10028678m.g,
Ciclev10033502m.g, Ciclev10012320m.g, Ciclev10033480m.g, Ciclev10013288m.g, Ciclev10012247m.g, Ciclev10028114m.g, Ciclev10017724m.g, Ciclev10018115m.g, Ciclev10003114m.g, Ciclev10010833m.g, Ciclev10010814m.g, Ciclev10002747m.g, Ciclev10019518m.g, Ciclev10033505m.g, Ciclev10017743m.g, Ciclev10008061m.g, Ciclev10027211m.g, Ciclev10028378m.g, Ciclev10030570m.g, Ciclev10032349m.g, Ciclev10018876m.g, Ciclev10014213m.g, Ciclev10018182m.g, Ciclev10033608m.g, Ciclev10006241m.g,
Ciclev10009082m.g, Ciclev10011942m.g, Ciclev10023475m.g, Ciclev10003449m.g, Ciclev10000175m.g, Ciclev10003846m.g, Ciclev10005992m.g, Ciclev10019438m.g, Ciclev10023570m.g, Ciclev10014962m.g, Ciclev10019473m.g, Ciclev10028634m.g, Ciclev10016638m.g, Ciclev10009275m.g, Ciclev10012589m.g, Ciclev10022583m.g, Ciclev10013417m.g, Ciclev10018200m.g, Ciclev10033885m.g, Ciclev10011108m.g, Ciclev10011287m.g, Ciclev10001737m.g, Ciclev10029878m.g, Ciclev10027269m.g, Ciclev10023639m.g,
Ciclev10022104m.g, Ciclev10013694m.g, Ciclev10024187m.g, Ciclev10032274m.g, Ciclev10010008m.g, Ciclev10007902m.g, Ciclev10017569m.g, Ciclev10032968m.g, Ciclev10021043m.g, Ciclev10008878m.g, Ciclev10017285m.g, Ciclev10000172m.g, Ciclev10014172m.g, Ciclev10011335m.g, Ciclev10003544m.g, Ciclev10026125m.g, Ciclev10007130m.g, Ciclev10011688m.g, Ciclev10027020m.g, Ciclev10007227m.g, Ciclev10029606m.g, Ciclev10017890m.g, Ciclev10027747m.g, Ciclev10011273m.g, Ciclev10026826m.g,
Ciclev10029999m.g, Ciclev10025341m.g, Ciclev10013390m.g, Ciclev10023343m.g, Ciclev10024147m.g, Ciclev10029167m.g, Ciclev10024873m.g, Ciclev10033000m.g, Ciclev10027538m.g, Ciclev10028756m.g, Ciclev10009814m.g, Ciclev10018000m.g, Ciclev10010782m.g, Ciclev10014379m.g, Ciclev10011055m.g, Ciclev10014171m.g, Ciclev10010262m.g, Ciclev10017671m.g, Ciclev10014997m.g, Ciclev10018222m.g, Ciclev10020863m.g, Ciclev10002473m.g, Ciclev10009261m.g, Ciclev10013541m.g, Ciclev10003445m.g,
Ciclev10010889m.g, Ciclev10023659m.g, Ciclev10033516m.g, Ciclev10023272m.g, Ciclev10014529m.g, Ciclev10032915m.g, Ciclev10013473m.g, Ciclev10025114m.g, Ciclev10031017m.g, Ciclev10029994m.g, Ciclev10015269m.g, Ciclev10026243m.g, Ciclev10009319m.g, Ciclev10018622m.g, Ciclev10013405m.g, Ciclev10012852m.g, Ciclev10011472m.g, Ciclev10002090m.g, Ciclev10031049m.g, Ciclev10027755m.g, Ciclev10032636m.g, Ciclev10012160m.g, Ciclev10000844m.g, Ciclev10009484m.g, Ciclev10006952m.g,
Ciclev10002769m.g, Ciclev10015964m.g, Ciclev10017843m.g, Ciclev10024976m.g, Ciclev10033652m.g, Ciclev10000737m.g, Ciclev10003530m.g, Ciclev10010291m.g, Ciclev10023769m.g, Ciclev10031207m.g, Ciclev10000152m.g, Ciclev10023405m.g, Ciclev10030655m.g, Ciclev10028125m.g, Ciclev10026829m.g, Ciclev10023953m.g, Ciclev10024588m.g, Ciclev10000544m.g, Ciclev10018427m.g, Ciclev10001305m.g, Ciclev10033694m.g, Ciclev10018402m.g, Ciclev10020804m.g, Ciclev10022728m.g, Ciclev10026439m.g,
Ciclev10013886m.g, Ciclev10010015m.g, Ciclev10003973m.g, Ciclev10010150m.g, Ciclev10001378m.g, Ciclev10011799m.g, Ciclev10032404m.g, Ciclev10019938m.g, Ciclev10016191m.g, Ciclev10008462m.g, Ciclev10013695m.g, Ciclev10012788m.g, Ciclev10021073m.g, Ciclev10000339m.g, Ciclev10027007m.g, Ciclev10016341m.g, Ciclev10025464m.g, Ciclev10025986m.g, Ciclev10025194m.g, Ciclev10014280m.g, Ciclev10031569m.g, Ciclev10002420m.g, Ciclev10009966m.g, Ciclev10003225m.g, Ciclev10033998m.g,
Ciclev10015353m.g, Ciclev10003971m.g, Ciclev10010547m.g, Ciclev10018997m.g, Ciclev10030601m.g, Ciclev10017556m.g, Ciclev10000140m.g, Ciclev10028305m.g, Ciclev10022536m.g, Ciclev10020494m.g, Ciclev10013848m.g, Ciclev10013512m.g, Ciclev10007871m.g, Ciclev10014944m.g, Ciclev10015005m.g, Ciclev10008185m.g, Ciclev10006097m.g, Ciclev10010145m.g, Ciclev10027348m.g, Ciclev10024534m.g, Ciclev10002336m.g, Ciclev10006782m.g, Ciclev10010670m.g, Ciclev10008993m.g, Ciclev10003827m.g,
Ciclev10032391m.g, Ciclev10010009m.g, Ciclev10015479m.g, Ciclev10027189m.g, Ciclev10013870m.g, Ciclev10030571m.g, Ciclev10003702m.g, Ciclev10010352m.g, Ciclev10004329m.g, Ciclev10026335m.g, Ciclev10002760m.g, Ciclev10009494m.g, Ciclev10004202m.g, Ciclev10003730m.g, Ciclev10000432m.g, Ciclev10010336m.g, Ciclev10025567m.g, Ciclev10019014m.g, Ciclev10021296m.g, Ciclev10031182m.g, Ciclev10011285m.g, Ciclev10026090m.g, Ciclev10033918m.g, Ciclev10023209m.g, Ciclev10018187m.g,
Ciclev10031922m.g, Ciclev10013183m.g, Ciclev10003185m.g, Ciclev10017087m.g, Ciclev10018137m.g, Ciclev10017950m.g, Ciclev10000464m.g, Ciclev10031189m.g, Ciclev10020360m.g, Ciclev10013249m.g, Ciclev10015792m.g, Ciclev10011148m.g, Ciclev10017076m.g, Ciclev10029564m.g, Ciclev10008491m.g, Ciclev10027480m.g, Ciclev10022556m.g, Ciclev10023303m.g, Ciclev10029854m.g, Ciclev10007588m.g, Ciclev10009985m.g, Ciclev10033929m.g, Ciclev10026298m.g, Ciclev10004948m.g, Ciclev10000747m.g,
Ciclev10029894m.g, Ciclev10017654m.g, Ciclev10019231m.g, Ciclev10018750m.g, Ciclev10023902m.g, Ciclev10029135m.g, Ciclev10023194m.g, Ciclev10010842m.g, Ciclev10008411m.g, Ciclev10030324m.g, Ciclev10024687m.g, Ciclev10025703m.g, Ciclev10005818m.g, Ciclev10010674m.g, Ciclev10013594m.g, Ciclev10033482m.g, Ciclev10020110m.g, Ciclev10023252m.g, Ciclev10014352m.g, Ciclev10031099m.g, Ciclev10007762m.g, Ciclev10003154m.g, Ciclev10023718m.g, Ciclev10008786m.g, Ciclev10033260m.g,
Ciclev10014435m.g, Ciclev10030002m.g, Ciclev10016393m.g, Ciclev10004499m.g, Ciclev10004796m.g, Ciclev10008951m.g, Ciclev10007243m.g, Ciclev10015513m.g, Ciclev10005994m.g, Ciclev10010341m.g, Ciclev10013441m.g, Ciclev10024314m.g, Ciclev10030288m.g, Ciclev10018590m.g, Ciclev10006275m.g, Ciclev10025368m.g, Ciclev10030933m.g, Ciclev10020691m.g, Ciclev10004760m.g, Ciclev10012094m.g, Ciclev10006960m.g, Ciclev10013356m.g, Ciclev10023285m.g, Ciclev10018525m.g, Ciclev10016151m.g,
Ciclev10022419m.g, Ciclev10018026m.g, Ciclev10031969m.g, Ciclev10017321m.g, Ciclev10030297m.g, Ciclev10028752m.g, Ciclev10024839m.g, Ciclev10018189m.g, Ciclev10030700m.g, Ciclev10004216m.g, Ciclev10018407m.g, Ciclev10016857m.g, Ciclev10016436m.g, Ciclev10006706m.g, Ciclev10015115m.g, Ciclev10010276m.g, Ciclev10004649m.g, Ciclev10016602m.g, Ciclev10021453m.g, Ciclev10018467m.g, Ciclev10000233m.g, Ciclev10030356m.g, Ciclev10014221m.g, Ciclev10024039m.g, Ciclev10006510m.g,
Ciclev10010606m.g, Ciclev10005872m.g, Ciclev10007989m.g, Ciclev10033860m.g, Ciclev10018538m.g, Ciclev10009664m.g, Ciclev10031122m.g, Ciclev10022433m.g, Ciclev10031077m.g, Ciclev10006660m.g, Ciclev10028208m.g, Ciclev10021945m.g, Ciclev10004574m.g, Ciclev10026487m.g, Ciclev10033244m.g, Ciclev10002938m.g, Ciclev10018715m.g, Ciclev10010329m.g, Ciclev10027131m.g, Ciclev10032834m.g, Ciclev10018352m.g, Ciclev10012705m.g, Ciclev10007350m.g, Ciclev10016786m.g, Ciclev10007634m.g,
Ciclev10028094m.g, Ciclev10032367m.g, Ciclev10028245m.g, Ciclev10005105m.g, Ciclev10013323m.g, Ciclev10023800m.g, Ciclev10020165m.g, Ciclev10000060m.g, Ciclev10011292m.g, Ciclev10024022m.g, Ciclev10003187m.g, Ciclev10009733m.g, Ciclev10022039m.g, Ciclev10027445m.g, Ciclev10030914m.g, Ciclev10028120m.g, Ciclev10006478m.g, Ciclev10025927m.g, Ciclev10002910m.g, Ciclev10017318m.g, Ciclev10029214m.g, Ciclev10007977m.g, Ciclev10023212m.g, Ciclev10004117m.g, Ciclev10008480m.g,
Ciclev10002209m.g, Ciclev10029203m.g, Ciclev10000080m.g, Ciclev10002280m.g, Ciclev10004784m.g, Ciclev10002351m.g, Ciclev10002739m.g, Ciclev10030188m.g, Ciclev10021940m.g, Ciclev10010522m.g, Ciclev10006891m.g, Ciclev10028168m.g, Ciclev10033156m.g, Ciclev10011464m.g, Ciclev10019237m.g, Ciclev10025103m.g, Ciclev10010452m.g, Ciclev10024926m.g, Ciclev10029222m.g, Ciclev10012618m.g, Ciclev10031264m.g, Ciclev10025380m.g, Ciclev10012269m.g, Ciclev10004984m.g, Ciclev10006141m.g,
Ciclev10007428m.g, Ciclev10012177m.g, Ciclev10027241m.g, Ciclev10016284m.g, Ciclev10022057m.g, Ciclev10023352m.g, Ciclev10002108m.g, Ciclev10025251m.g, Ciclev10003495m.g, Ciclev10028612m.g, Ciclev10030820m.g, Ciclev10017632m.g, Ciclev10003339m.g, Ciclev10010868m.g, Ciclev10024933m.g, Ciclev10002523m.g, Ciclev10003977m.g, Ciclev10023980m.g, Ciclev10023690m.g, Ciclev10025214m.g, Ciclev10018567m.g, Ciclev10030817m.g, Ciclev10014155m.g, Ciclev10019677m.g, Ciclev10003072m.g,
Ciclev10001618m.g, Ciclev10018329m.g, Ciclev10010239m.g, Ciclev10006263m.g, Ciclev10013138m.g, Ciclev10003908m.g, Ciclev10014232m.g, Ciclev10011878m.g, Ciclev10025269m.g, Ciclev10013108m.g, Ciclev10018462m.g, Ciclev10015516m.g, Ciclev10015543m.g, Ciclev10015801m.g, Ciclev10004118m.g, Ciclev10017306m.g, Ciclev10033072m.g, Ciclev10007934m.g, Ciclev10028851m.g, Ciclev10005356m.g, Ciclev10019383m.g, Ciclev10023952m.g, Ciclev10011058m.g, Ciclev10012716m.g, Ciclev10033310m.g,
Ciclev10009427m.g, Ciclev10029408m.g, Ciclev10025311m.g, Ciclev10005692m.g, Ciclev10010817m.g, Ciclev10023962m.g, Ciclev10016635m.g, Ciclev10033198m.g, Ciclev10019752m.g, Ciclev10002598m.g, Ciclev10017273m.g, Ciclev10015469m.g, Ciclev10018036m.g, Ciclev10029379m.g, Ciclev10010391m.g, Ciclev10033021m.g, Ciclev10028171m.g, Ciclev10017191m.g, Ciclev10032618m.g, Ciclev10003419m.g, Ciclev10029263m.g, Ciclev10027944m.g, Ciclev10028177m.g, Ciclev10001661m.g, Ciclev10027474m.g,
Ciclev10014390m.g, Ciclev10017860m.g, Ciclev10009622m.g, Ciclev10012322m.g, Ciclev10029962m.g, Ciclev10012311m.g, Ciclev10026140m.g, Ciclev10033120m.g, Ciclev10000809m.g, Ciclev10023532m.g, Ciclev10014807m.g, Ciclev10024606m.g, Ciclev10027353m.g, Ciclev10026849m.g, Ciclev10028303m.g, Ciclev10024388m.g, Ciclev10030744m.g, Ciclev10002994m.g, Ciclev10021371m.g, Ciclev10002450m.g, Ciclev10015636m.g, Ciclev10028796m.g, Ciclev10015841m.g, Ciclev10001422m.g, Ciclev10026691m.g,
Ciclev10033387m.g, Ciclev10017466m.g, Ciclev10011483m.g, Ciclev10005185m.g, Ciclev10010057m.g, Ciclev10005031m.g, Ciclev10005678m.g, Ciclev10013129m.g, Ciclev10024499m.g, Ciclev10021938m.g, Ciclev10000205m.g, Ciclev10001395m.g, Ciclev10000418m.g, Ciclev10010144m.g, Ciclev10029310m.g, Ciclev10009661m.g, Ciclev10025715m.g, Ciclev10007959m.g, Ciclev10004776m.g, Ciclev10033661m.g, Ciclev10030842m.g, Ciclev10003415m.g, Ciclev10030055m.g, Ciclev10025668m.g, Ciclev10024522m.g,
Ciclev10031531m.g, Ciclev10025792m.g, Ciclev10000344m.g, Ciclev10028174m.g, Ciclev10004034m.g, Ciclev10023803m.g, Ciclev10007765m.g, Ciclev10007103m.g, Ciclev10010775m.g, Ciclev10019159m.g, Ciclev10025148m.g, Ciclev10020368m.g, Ciclev10004764m.g, Ciclev10010845m.g, Ciclev10003297m.g, Ciclev10022546m.g, Ciclev10027871m.g, Ciclev10018707m.g, Ciclev10000162m.g, Ciclev10031460m.g, Ciclev10013769m.g, Ciclev10007009m.g, Ciclev10013477m.g, Ciclev10006621m.g, Ciclev10009352m.g,
Ciclev10000103m.g, Ciclev10031886m.g, Ciclev10016599m.g, Ciclev10006293m.g, Ciclev10021893m.g, Ciclev10009986m.g, Ciclev10010404m.g, Ciclev10019950m.g, Ciclev10029047m.g, Ciclev10019673m.g, Ciclev10012335m.g
